Organism: Sediminicola luteus. Proteins placed by automatic annotation (unreviewed entries).

Sub-pathway: menaquinol from 1,4-dihydroxy-2-naphthoate
Step 1 of 2: 1,4-dihydroxy-2-naphthoate polyprenyltransferase (EC 2.5.1.74). Genes: menA (B7P33_11530, A0A2A4G7B9)
  an all-trans-polyprenyl diphosphate + 1,4-dihydroxy-2-naphthoate + H(+) = a 2-demethylmenaquinol + CO2 + diphosphate [RHEA:26478]
Step 2 of 2: demethylmenaquinone methyltransferase (EC 2.1.1.163). Genes: menG (B7P33_14450, A0A2A4G630)
  a 2-demethylmenaquinol + S-adenosyl-L-methionine = a menaquinol + S-adenosyl-L-homocysteine + H(+) [RHEA:42640]

Not placed at a step:
Member: 2-succinyl-5-enolpyruvyl-6-hydroxy-3-cyclohexene-1-carboxylic-acid synthase (EC 2.2.1.9). Genes: menD (B7P33_11550, A0A2A4G878)
  isochorismate + 2-oxoglutarate + H(+) = 5-enolpyruvoyl-6-hydroxy-2-succinyl-cyclohex-3-ene-1-carboxylate + CO2 [RHEA:25593]
Member: 1,4-dihydroxy-2-naphthoyl-CoA synthase (EC 4.1.3.36). Genes: menB (B7P33_11740, A0A2A4G868)
  2-succinylbenzoyl-CoA + H(+) = 1,4-dihydroxy-2-naphthoyl-CoA + H2O [RHEA:26562]

Pathway: menaquinone biosynthesis (quinol/quinone metabolism) in Sediminicola luteus.
